Butanoate metabolism - Ancylobacter novellus
KEGG pathway sno00650
Organism: Ancylobacter novellus (Prokaryotes > Bacteria > Alphaproteobacteria > Ancylobacter)
Genes are placed on KEGG's reference pathway by orthology. The organism may not use every step.
Class: Metabolism > Carbohydrate metabolism

Ketone body biosynthesis, acetyl-CoA => acetoacetate/3-hydroxybutyrate/acetone (module M00088, partly present):
1. Acetyl-CoA <=> Acetoacetyl-CoA. 2 Acetyl-CoA <=> CoA + Acetoacetyl-CoA (R00238, EC 2.3.1.9). Catalysed by acetyl-CoA C-acetyltransferase: Snov_0482, Snov_2737.
2. Acetoacetyl-CoA + Acetyl-CoA => (S)-3-Hydroxy-3-methylglutaryl-CoA. Reaction R01978. No gene is listed for this step.
3. (S)-3-Hydroxy-3-methylglutaryl-CoA => Acetoacetate + Acetyl-CoA. (S)-3-Hydroxy-3-methylglutaryl-CoA <=> Acetyl-CoA + Acetoacetate (R01360, EC 4.1.3.4). Catalysed by hydroxymethylglutaryl-CoA lyase: Snov_3532.
4. Acetoacetate <=> (R)-3-Hydroxybutanoate. (R)-3-Hydroxybutanoate + NAD+ <=> Acetoacetate + NADH + H+ (R01361, EC 1.1.1.30). Catalysed by 3-hydroxybutyrate dehydrogenase: Snov_2243, Snov_2821.
5. From the product of step 3: Acetoacetate => Acetone. Acetoacetate <=> Acetone + CO2 (R01366, EC 4.1.1.4). Catalysed by acetoacetate decarboxylase: Snov_2828.

GABA (gamma-Aminobutyrate) shunt (module M00027, partly present):
1. L-Glutamate => 4-Aminobutanoate. Reaction R00261. No gene is listed for this step.
2. 4-Aminobutanoate <=> Succinate semialdehyde. 4-Aminobutanoate + Pyruvate <=> Succinate semialdehyde + L-Alanine (R10178, EC 2.6.1.96). Catalysed by 4-aminobutyrate---pyruvate transaminase: Snov_0274, Snov_1569.
3. Succinate semialdehyde => Succinate. Succinate semialdehyde + NAD+ + H2O <=> Succinate + NADH + H+ (R00713, EC 1.2.1.16). Catalysed by succinate-semialdehyde dehydrogenase / glutarate-semialdehyde dehydrogenase: Snov_0807, Snov_1245, Snov_2897, Snov_3368, Snov_3651, Snov_4329, Snov_4334. Alternatively: Succinate semialdehyde + NADP+ + H2O <=> Succinate + NADPH + H+ (R00714, EC 1.2.1.16, 1.2.1.79). Catalysed by succinate-semialdehyde dehydrogenase / glutarate-semialdehyde dehydrogenase: Snov_0807, Snov_1245, Snov_2897, Snov_3368, Snov_3651, Snov_4329, Snov_4334.

Further reactions:
* Acetoacetate => Acetoacetyl-CoA. ATP + Acetoacetate + CoA <=> AMP + Diphosphate + Acetoacetyl-CoA (R01357, EC 6.2.1.16). Catalysed by acetoacetyl-CoA synthetase: Snov_0599.
* Succinate <=> Fumarate. Quinone + Succinate <=> Hydroquinone + Fumarate (R02164, EC 1.3.5.1). Catalysed by succinate dehydrogenase flavoprotein subunit: Snov_3318; succinate dehydrogenase iron-sulfur subunit: Snov_3317; succinate dehydrogenase cytochrome b subunit: Snov_3320; succinate dehydrogenase membrane anchor subunit: Snov_3319.
* (R)-Malate <=> Pyruvate. (R)-Malate + NAD+ <=> Pyruvate + CO2 + NADH + H+ (R00215, EC 1.1.1.83). Catalysed by tartrate dehydrogenase/decarboxylase / D-malate dehydrogenase: Snov_1602, Snov_1606.
* Pyruvate => (S)-2-Acetolactate. (S)-2-Acetolactate + CO2 <=> 2 Pyruvate (R00226, EC 2.2.1.6). Catalysed by acetolactate synthase I/II/III large subunit: Snov_0326, Snov_0571; acetolactate synthase I/III small subunit: Snov_0327.
* (R)-Acetoin <=> (R,R)-Butane-2,3-diol. (R,R)-Butane-2,3-diol + NAD+ <=> (R)-Acetoin + NADH + H+ (R02946, EC 1.1.1.4). Catalysed by meso-butanediol dehydrogenase / (S,S)-butanediol dehydrogenase / diacetyl reductase: Snov_3725; alcohol / (R,R)-butanediol / aldehyde dehydrogenase: Snov_0356.
* Diacetyl => (R)-Acetoin. (R)-Acetoin + NAD+ <=> Diacetyl + NADH + H+ (R02855, EC 1.1.1.303). Catalysed by meso-butanediol dehydrogenase / (S,S)-butanediol dehydrogenase / diacetyl reductase: Snov_3725.
* Diacetyl => (S)-Acetoin. Diacetyl + NADH + H+ <=> (S)-Acetoin + NAD+ (R09078, EC 1.1.1.304). Catalysed by meso-butanediol dehydrogenase / (S,S)-butanediol dehydrogenase / diacetyl reductase: Snov_3725.
* (S)-Acetoin <=> (S,S)-Butane-2,3-diol. (S,S)-Butane-2,3-diol + NAD+ <=> (S)-Acetoin + NADH + H+ (R03707, EC 1.1.1.76). Catalysed by meso-butanediol dehydrogenase / (S,S)-butanediol dehydrogenase / diacetyl reductase: Snov_3725.
* Crotonoyl-CoA <=> (S)-3-Hydroxybutanoyl-CoA. (S)-3-Hydroxybutanoyl-CoA <=> Crotonoyl-CoA + H2O (R03026, EC 4.2.1.17). Catalysed by enoyl-CoA hydratase: Snov_0580.
* (S)-3-Hydroxybutanoyl-CoA <=> Acetoacetyl-CoA. (S)-3-Hydroxybutanoyl-CoA + NADP+ <=> Acetoacetyl-CoA + NADPH + H+ (R01976, EC 1.1.1.157). Catalysed by 3-hydroxybutyryl-CoA dehydrogenase: Snov_3456.
* (R)-3-Hydroxybutanoyl-CoA <=> Acetoacetyl-CoA. (R)-3-Hydroxybutanoyl-CoA + NADP+ <=> Acetoacetyl-CoA + NADPH + H+ (R01977, EC 1.1.1.36). Catalysed by acetoacetyl-CoA reductase: Snov_2736.
* (R)-3-Hydroxybutanoyl-CoA <=> Poly-beta-hydroxybutyrate. n (R)-3-Hydroxybutanoyl-CoA <=> Poly-beta-hydroxybutyrate + n CoA (R04254, EC 2.3.1.304). Catalysed by poly[(R)-3-hydroxyalkanoate] polymerase subunit PhaC: Snov_1362, Snov_3739.
* Poly-beta-hydroxybutyrate <=> (R)-3-((R)-3-Hydroxybutanoyloxy)butanoate. Poly-beta-hydroxybutyrate + H2O <=> Poly[(R)-3-hydroxybutanoate]x + (R)-3-((R)-3-Hydroxybutanoyloxy)butanoate (R05118, EC 3.1.1.75). Catalysed by poly(3-hydroxybutyrate) depolymerase: Snov_3873, Snov_4048.
* 4-Hydroxybutanoic acid <=> Succinate semialdehyde. 4-Hydroxybutanoic acid + NAD+ <=> Succinate semialdehyde + NADH + H+ (R01644, EC 1.1.1.61). Catalysed by 4-hydroxybutyrate dehydrogenase: Snov_3495.
* Maleic acid <=> Fumarate (R01087, EC 5.2.1.1). Catalysed by maleate isomerase: Snov_2859, Snov_3617, Snov_4154.
* 2-Hydroxyglutarate <=> 2-Hydroxyglutaryl-CoA. Acetyl-CoA + 2-Hydroxyglutarate <=> Acetate + 2-Hydroxyglutaryl-CoA (R04000, EC 2.8.3.12). Catalysed by glutaconate CoA-transferase, subunit A: Snov_4228; glutaconate CoA-transferase, subunit B: Snov_4227.
* Succinyl-CoA <=> Succinate. Succinyl-CoA + Acetate <=> Acetyl-CoA + Succinate (R10343, EC 2.8.3.18). Catalysed by succinyl-CoA:acetate CoA-transferase: Snov_1616.
* meso-2,3-Butanediol <=> (R)-Acetoin. meso-2,3-Butanediol + NAD+ <=> (R)-Acetoin + NADH + H+ (R10505, EC 1.1.1.-). Catalysed by meso-butanediol dehydrogenase / (S,S)-butanediol dehydrogenase / diacetyl reductase: Snov_3725.
